1848904.3 (emmamglass/ProbioticsAndWomensHealth): Phenylalanine metabolism
Organism: Capnocytophaga stomatis
12 reactions and 13 genes.
The model file names no subsystems; reactions are grouped by the subsystem or pathway that their identifiers have in BiGG, VMH, KEGG or MetaCyc, so a group may be only a fragment of its pathway.
Gene identifiers with a prefix, such as csto:CGC58_00850, appear to be sequence matches in KEGG and can belong to other species.

- Succinyl-CoA + Acetyl-CoA <=> 3-Oxoadipyl-CoA + CoA in the cytosol. Succinyl-CoA:acetyl-CoA C-acyltransferase (EC 2.3.1.-, 2.3.1.16, 2.3.1.174), encoded by csto:CGC58_00850.
- (E)-Cinnamate + NADH + O2 + H+ => cis-3-(3-Carboxyethenyl)-3,5-cyclohexadiene-1,2-diol + NAD in the cytosol. trans-Cinnamate,NADH:oxygen oxidoreductase (2,3-hydroxylating) (EC 1.14.12.19), encoded by srw:TUE45_02637.
- Phenylpropanoate + NADH + O2 + H+ => cis-3-(3-carboxyethyl)-3,5-cyclohexadiene-1,2-diol + NAD in the cytosol. 3-phenylpropanoate,NADH:oxygen oxidoreductase (2,3-hydroxylating) (EC 1.14.12.19), encoded by srw:TUE45_02637.
- 2-Phenylacetamide + H2O + H+ <=> NH3 + PACT in the cytosol. 2-phenylacetamide amidohydrolase (EC 3.5.1.4), encoded by bsed:DN745_04490 or lagg:B0E33_10030.
- PACT + ATP + CoA => PPi + AMP + 2 H+ + Phenylacetyl-CoA in the cytosol. Phenylacetate-Coa Ligase (EC 6.2.1.30), encoded by csto:CGC58_04875 or dba:Dbac_1405.
- O2 + Phenylacetyl-CoA + NADPH + H+ => 2-(1,2-Epoxy-1,2-dihydrophenyl)acetyl-CoA + H2O + NADP in the cytosol. Phenylacetyl-Coa:Oxygen Oxidoreductase (1,2-Epoxidizing) (EC 1.14.13.149), encoded by psyo:PB01_19150 or csto:CGC58_00940.
- 2 Chinone + H2O + Phenylacetyl-CoA <=> Phenylglyoxylyl-CoA + 2 Quinol in the cytosol. phenylacetyl-CoA:quinone oxidoreductase (EC 1.17.5.1), encoded by azd:CDA09_15505.
- H2O + Phenylglyoxylyl-CoA => Benzoylformate + CoA + H+ in the cytosol. phenylglyoxylyl-CoA hydrolase (EC 3.1.2.25), encoded by azd:CDA09_15505.
- Phenylpyruvate + L-Glutamate <=> L-Phenylalanine + 2-Oxoglutarate in the cytosol. Phenylalanine Transaminase (EC 2.6.1.1, 2.6.1.5, 2.6.1.57), encoded by csto:CGC58_00150 or csto:CGC58_02755.
- 2-Hydroxy-6-ketononatrienedioate + H2O => Oxopent-4-enoate + H+ + Fumarate in the cytosol. 2-hydroxy-6-ketononotrienedioate hydrolase (EC 3.7.1.-, 3.7.1.14), encoded by gaa:HX109_09610.
- 2-Hydroxy-6-oxonona-2,4-diene-1,9-dioate + H2O => Succinate + H+ + Oxopent-4-enoate in the cytosol. 2-Hydroxy-6-Oxonona-2,4-Diene-1,9-Dioate Succinylhydrolase (EC 3.7.1.-, 3.7.1.14), encoded by gaa:HX109_09610.
- Caffeoyl-CoA + S-Adenosyl-L-methionine <=> Feruloyl-CoA + S-Adenosyl-homocysteine + H+ in the cytosol. Caffeoyl-CoA O-methyltransferase (EC 2.1.1.104), encoded by csto:CGC58_03870.